One subsystem of Roseitalea-porphyridii (paromita98/RECONSTRUCTION-OF-GENOME-SCALE-METABOLIC-MODEL), a genome-scale metabolic model of Roseitalea porphyridii: 33 reactions.

- ATP + CoA + Butyrate -> PPi + H+ + AMP + Butyryl-CoA in the cytosol. Butanoate:CoA ligase (AMP-forming) (EC 6.2.1.3), no gene assigned. KEGG R01176; MetaNetX MNXR106852.
- ATP + CoA + Palmitate -> PPi + H+ + AMP + Palmitoyl-CoA in the cytosol. Palmitate:CoA ligase (AMP-forming) (EC 6.2.1.3), no gene assigned. KEGG R01280; MetaNetX MNXR99153.
- ATP + CoA + fa1 -> PPi + AMP + fa1coa in the cytosol. FACOAL140(ISO) (EC 6.2.1.3), no gene assigned.
- ATP + CoA + fa4 -> PPi + AMP + fa4coa in the cytosol. FACOAL150(anteiso) (EC 6.2.1.3), no gene assigned.
- ATP + CoA + fa3 -> PPi + AMP + fa3coa in the cytosol. FACOAL150(ISO) (EC 6.2.1.3), no gene assigned.
- ATP + CoA + fa6 -> PPi + AMP + fa6coa in the cytosol. FACOAL160(ISO) (EC 6.2.1.3), no gene assigned.
- ATP + CoA + fa12 -> PPi + AMP + fa12coa in the cytosol. FACOAL170(anteiso) (EC 6.2.1.3), no gene assigned.
- ATP + CoA + fa11 -> PPi + AMP + fa11coa in the cytosol. FACOAL170(ISO) (EC 6.2.1.3), no gene assigned.
- ATP + CoA + Myristic acid -> PPi + H+ + AMP + Myristoyl-CoA in the cytosol. acyl-coenzyme A ligase (EC 6.2.1.3), no gene assigned.
- ATP [cytosol] + CoA [cytosol] + H+ [extracellular space] + Decanoate [extracellular space] -> PPi [cytosol] + 2 H+ [cytosol] + AMP [cytosol] + Decanoyl-CoA [cytosol]. fatty-acid-CoA ligase (decanoate transport via vectoral Co-A coupling) (EC 6.2.1.3), no gene assigned.
- ATP [cytosol] + CoA [cytosol] + H+ [extracellular space] + ddca [extracellular space] -> PPi [cytosol] + 2 H+ [cytosol] + AMP [cytosol] + Lauroyl-CoA [cytosol]. fatty-acid-CoA ligase (dodecanoate transport via vectoral Co-A coupling) (EC 6.2.1.3), no gene assigned.
- ATP [cytosol] + CoA [cytosol] + H+ [extracellular space] + Myristic acid [extracellular space] -> PPi [cytosol] + 2 H+ [cytosol] + AMP [cytosol] + Myristoyl-CoA [cytosol]. fatty-acid-CoA ligase (tetradecanoate transport via vectoral Co-A coupling) (EC 6.2.1.3), no gene assigned.
- ATP [cytosol] + CoA [cytosol] + H+ [extracellular space] + tetradecenoate [extracellular space] -> PPi [cytosol] + H+ [cytosol] + AMP [cytosol] + Tetradecenoyl-CoA [cytosol]. fatty-acid-CoA ligase (tetradecenoate transport via vectoral Co-A coupling) (EC 6.2.1.3), no gene assigned.
- ATP [cytosol] + CoA [cytosol] + H+ [extracellular space] + Palmitate [extracellular space] -> PPi [cytosol] + 2 H+ [cytosol] + AMP [cytosol] + Palmitoyl-CoA [cytosol]. fatty-acid-CoA ligase (hexadecanoate transport via vectoral Co-A coupling) (EC 6.2.1.3), no gene assigned.
- ATP [cytosol] + CoA [cytosol] + H+ [extracellular space] + hexadecenoate [extracellular space] -> PPi [cytosol] + H+ [cytosol] + AMP [cytosol] + Hexadecenoyl-CoA [cytosol]. fatty-acid-CoA ligase (hexadecenoate transport via vectoral Co-A coupling) (EC 6.2.1.3), no gene assigned.
- ATP [cytosol] + CoA [cytosol] + H+ [extracellular space] + ocdca [extracellular space] -> PPi [cytosol] + 2 H+ [cytosol] + AMP [cytosol] + strcoa [cytosol]. fatty-acid-CoA ligase (octadecanoate transport via vectoral Co-A coupling) (EC 6.2.1.3), no gene assigned.
- ATP [cytosol] + CoA [cytosol] + H+ [extracellular space] + octadecenoate [extracellular space] -> PPi [cytosol] + H+ [cytosol] + AMP [cytosol] + Octadecenoyl-CoA [cytosol]. fatty-acid-CoA ligase (octadecenoate transport via vectoral Co-A coupling) (EC 6.2.1.3), no gene assigned.
- ATP [cytosol] + CoA [cytosol] + H+ [extracellular space] + Hexanoate [extracellular space] -> PPi [cytosol] + 2 H+ [cytosol] + AMP [cytosol] + Hexanoyl-CoA [cytosol]. fatty-acid-CoA ligase (hexanoate transport via vectoral Co-A coupling) (EC 6.2.1.3), no gene assigned.
- ATP [cytosol] + CoA [cytosol] + H+ [extracellular space] + octanoate [extracellular space] -> PPi [cytosol] + 2 H+ [cytosol] + AMP [cytosol] + Octanoyl-CoA [cytosol]. fatty-acid-CoA ligase (octanoate transport via vectoral Co-A coupling) (EC 6.2.1.3), no gene assigned.
- ATP + CoA + octanoate -> PPi + H+ + AMP + Octanoyl-CoA in the cytosol. octanoyl-CoA ligase (EC 6.2.1.3), no gene assigned. MetaNetX MNXR99205.
- ATP + CoA + octadecynoate -> PPi + AMP + Octadecynoyl-CoA in the cytosol. fatty-acid--CoA ligase (octadecynoate) (EC 6.2.1.3), no gene assigned.
- ATP + CoA + ocdca -> PPi + H+ + AMP + strcoa in the cytosol. acyl-coenzyme A ligase (EC 6.2.1.3), no gene assigned. MetaNetX MNXR99164.
- ATP + CoA + ddca -> PPi + H+ + AMP + Lauroyl-CoA in the cytosol. acyl-coenzyme A ligase (EC 6.2.1.3), no gene assigned. MetaNetX MNXR120051.
- ATP + CoA + Decanoate -> PPi + H+ + AMP + Decanoyl-CoA in the cytosol. fatty-acid--CoA ligase (decanoate), peroxisomal (EC 6.2.1.3), no gene assigned. MetaNetX MNXR118203.
- ATP + CoA + Fatty acid (Iso-C16:1) <-> PPi + H+ + AMP + Iso-C16:1 CoA in the cytosol. fatty-acid--CoA ligase (Iso-C16:1) (EC 6.2.1.3), no gene assigned.
- ATP + CoA + Fatty acid (Anteiso-C17:1) <-> PPi + H+ + AMP + Anteiso-C17:1 CoA in the cytosol. fatty-acid--CoA ligase (anteiso-C17:1) (EC 6.2.1.3), no gene assigned.
- ATP + CoA + Fatty acid (Iso-C17:1) <-> PPi + H+ + AMP + Iso-C17:1 CoA in the cytosol. fatty-acid--CoA ligase (Iso-C17:1) (EC 6.2.1.3), no gene assigned.
- ATP + CoA + fa1 -> PPi + AMP + Iso-C14:0 CoA in the cytosol. fatty-acid--CoA ligase (Iso-C14:0) (EC 6.2.1.3), no gene assigned.
- ATP + CoA + fa4 -> PPi + AMP + Anteiso-C15:0 CoA in the cytosol. fatty-acid--CoA ligase (anteiso-C15:0) (EC 6.2.1.3), no gene assigned.
- ATP + CoA + fa3 -> PPi + AMP + Iso-C15:0 CoA in the cytosol. fatty-acid--CoA ligase (Iso-C15:0) (EC 6.2.1.3), no gene assigned.
- ATP + CoA + fa6 -> PPi + AMP + Iso-C16:0 CoA in the cytosol. fatty-acid--CoA ligase (Iso-C16:0) (EC 6.2.1.3), no gene assigned.
- ATP + CoA + fa11 -> PPi + AMP + Iso-C17:0 CoA in the cytosol. fatty-acid--CoA ligase (Iso-C17:0) (EC 6.2.1.3), no gene assigned.
- ATP + CoA + Oleate -> PPi + H+ + AMP + cis-octadec-9-enoyl-coa in the cytosol. acyl coa transferase (c18:1(c9)) (EC 6.2.1.3), no gene assigned. MetaNetX MNXR122919.

Subsystem: wax esters biosynthesis II